Organism: Acinetobacter kookii. Proteins placed by automatic annotation (unreviewed entries).

Sub-pathway: 1-deoxy-D-xylulose 5-phosphate from D-glyceraldehyde 3-phosphate and pyruvate
Step 1 of 1: 1-deoxy-D-xylulose-5-phosphate synthase (EC 2.2.1.7). Genes: dxs (SAMN05421732_1132, A0A1G6PC60)
  D-glyceraldehyde 3-phosphate + pyruvate + H(+) = 1-deoxy-D-xylulose 5-phosphate + CO2 [RHEA:12605]

Pathway: 1-deoxy-D-xylulose 5-phosphate biosynthesis (metabolic intermediate biosynthesis) in Acinetobacter kookii.
